Organism: Hyunsoonleella jejuensis. Proteins placed by automatic annotation (unreviewed entries).

Sub-pathway: 2-oxobutanoate from L-threonine
Step 1 of 1: threonine ammonia-lyase (EC 4.3.1.19). Genes: ilvA (SAMN05421824_0043, A0A1H8ZUK2)
  L-threonine = 2-oxobutanoate + NH4(+) [RHEA:22108]

Sub-pathway: L-isoleucine from 2-oxobutanoate
Step 1 of 4: acetolactate synthase (EC 2.2.1.6). Genes: SAMN05421824_0046 (A0A1H8ZUX3), SAMN05421824_0045 (A0A1H8ZUZ7)
  2 pyruvate + H(+) = (2S)-2-acetolactate + CO2 [RHEA:25249]
Step 2 of 4: ketol-acid reductoisomerase (NADP(+)) (EC 1.1.1.86); ketol-acid reductoisomerase [NAD(P)(+)] (EC 1.1.1.383). Genes: ilvC (SAMN05421824_0044, A0A1H8ZWN5)
  (2R)-2,3-dihydroxy-3-methylbutanoate + NADP(+) = (2S)-2-acetolactate + NADPH + H(+) [RHEA:22068]
  (2R,3R)-2,3-dihydroxy-3-methylpentanoate + NADP(+) = (S)-2-ethyl-2-hydroxy-3-oxobutanoate + NADPH + H(+) [RHEA:13493]
Step 3 of 4: dihydroxy-acid dehydratase (EC 4.2.1.9). Genes: ilvD (SAMN05421824_0047, A0A1H8ZWZ4)
  (2R)-2,3-dihydroxy-3-methylbutanoate = 3-methyl-2-oxobutanoate + H2O [RHEA:24809]
  (2R,3R)-2,3-dihydroxy-3-methylpentanoate = (S)-3-methyl-2-oxopentanoate + H2O [RHEA:27694]
Step 4 of 4: branched-chain-amino-acid transaminase (EC 2.6.1.42). Genes: SAMN05421824_1582 (A0A1H9FW27)
  L-valine + 2-oxoglutarate = 3-methyl-2-oxobutanoate + L-glutamate [RHEA:24813]
  L-leucine + 2-oxoglutarate = 4-methyl-2-oxopentanoate + L-glutamate [RHEA:18321]
  L-isoleucine + 2-oxoglutarate = (S)-3-methyl-2-oxopentanoate + L-glutamate [RHEA:24801]

Pathway: L-isoleucine biosynthesis (amino-acid biosynthesis) in Hyunsoonleella jejuensis.
